Acute myeloid leukemia - Bos javanicus (banteng)
KEGG pathway bjv05221
Organism: Bos javanicus (banteng) (Eukaryotes > Animals > Mammals > Artiodactyla)
The steps and any description are KEGG's general ones. This genome's genes are matched to them by orthology.
Only part of this genome's gene assignments is listed here.
Class: Human Diseases > Cancer: specific types

Interactions and regulation (reference wiring, genes placed by orthology):
* KIT activates PIK3CD group (PIK3CD, PIK3CA, PIK3CB, PIK3R1, PIK3R3, PIK3R2), GRB2 and STAT3/STAT5A/STAT5B.
* GRB2 activates SOS2/SOS1.
* SOS2/SOS1 activates KRAS/NRAS.
* KRAS/NRAS activates PIK3CD group and BRAF/RAF1/ARAF.
* PIK3CD group is linked to AKT3/AKT2/AKT1 via Phosphatidylinositol-3,4,5-trisphosphate.
* AKT3/AKT2/AKT1 activates CHUK/IKBKB/IKBKG and MTOR by phosphorylation.
* AKT3/AKT2/AKT1 inhibits BAD by phosphorylation.
* CHUK/IKBKB/IKBKG acts indirectly on NFKB1/RELA.
* MTOR activates RPS6KB1/RPS6KB2.
* MTOR inhibits EIF4EBP1.
* BRAF/RAF1/ARAF activates MAP2K1/MAP2K2 by phosphorylation.
* MAP2K1/MAP2K2 activates MAPK1/MAPK3 by phosphorylation.
* STAT3/STAT5A/STAT5B induces expression of PIM1.
* FLT3 activates PIK3CD group, GRB2 and STAT3/STAT5A/STAT5B.
* FLT3 inhibits CEBPA.
* NRAS activates PIK3CD group and BRAF/RAF1/ARAF.
* KRAS activates PIK3CD group and BRAF/RAF1/ARAF.
* RUNX1 has lost its interaction with CSF1R and CSF2.
* RUNX1/RUNX1T1 inhibits CEBPA.
* RUNX1/RUNX1T1 induces expression of JUP.
* JUP induces expression of CCND1, MYC and PPARD.
* JUP binds TCF7.
* PML induces expression of CCNA2/CCNA1, JUP and MYC.

Genes:
* PIK3CD (133227815): phosphatidylinositol-4,5-bisphosphate 3-kinase catalytic subunit alpha/beta/delta [K00922; EC 2.7.1.153]
* PIK3CA (133246704): phosphatidylinositol-4,5-bisphosphate 3-kinase catalytic subunit alpha/beta/delta [K00922; EC 2.7.1.153]
* PIK3CB (133249688): phosphatidylinositol-4,5-bisphosphate 3-kinase catalytic subunit alpha/beta/delta [K00922; EC 2.7.1.153]
* BAD (133241390): Bcl-2-antagonist of cell death [K02158]
* NFKB1 (133249306): nuclear factor NF-kappa-B p105 subunit [K02580]
* TCF7 (133251270): transcription factor 7 [K02620]
* PIK3R1 (133233505): phosphoinositide-3-kinase regulatory subunit alpha/beta/delta [K02649]
* PIK3R3 (133244661): phosphoinositide-3-kinase regulatory subunit alpha/beta/delta [K02649]
* PIK3R2 (133250392): phosphoinositide-3-kinase regulatory subunit alpha/beta/delta [K02649]
* SOS2 (133255258): son of sevenless [K03099]
* SOS1 (133256909): son of sevenless [K03099]
* GRB2 (133232885): growth factor receptor-bound protein 2 [K04364]
* BRAF (133246503): B-Raf proto-oncogene serine/threonine-protein kinase [K04365; EC 2.7.11.1]
* RAF1 (133235543): RAF proto-oncogene serine/threonine-protein kinase [K04366; EC 2.7.11.1]
* MAP2K1 (133255661): mitogen-activated protein kinase kinase 1 [K04368; EC 2.7.12.2]
* MAP2K2 (133250870): mitogen-activated protein kinase kinase 2 [K04369; EC 2.7.12.2]
* MAPK1 (133229177): mitogen-activated protein kinase 1/3 [K04371; EC 2.7.11.24]
* MAPK3 (133238450): mitogen-activated protein kinase 1/3 [K04371; EC 2.7.11.24]
* MYC (133260342): Myc proto-oncogene protein [K04377]
* CD14 (133251362): monocyte differentiation antigen CD14 [K04391]
* AKT3 (133227689): RAC serine/threonine-protein kinase [K04456; EC 2.7.11.1]
* AKT2 (133230605): RAC serine/threonine-protein kinase [K04456; EC 2.7.11.1]
* AKT1 (133234666): RAC serine/threonine-protein kinase [K04456; EC 2.7.11.1]
* CHUK (133239280): inhibitor of nuclear factor kappa-B kinase subunit alpha [K04467; EC 2.7.11.10]
* CCND1 (133241580): G1/S-specific cyclin-D1 [K04503]
* PPARD (133236839): peroxisome proliferator-activated receptor delta [K04504]
* RPS6KB1 (133231708): ribosomal protein S6 kinase beta [K04688; EC 2.7.11.1]
* RPS6KB2 (133241528): ribosomal protein S6 kinase beta [K04688; EC 2.7.11.1]
* STAT3 (133232446): signal transducer and activator of transcription 3 [K04692]
* PIM1 (133236192): proto-oncogene serine/threonine-protein kinase Pim-1 [K04702; EC 2.7.11.1]
* RELA (133241457): transcription factor p65 [K04735]
* CSF1R (133251477): macrophage colony-stimulating factor 1 receptor [K05090; EC 2.7.10.1]
* KIT (133249554): proto-oncogene tyrosine-protein kinase Kit [K05091; EC 2.7.10.1]
* FLT3 (133258374): fms-related tyrosine kinase 3 [K05092; EC 2.7.10.1]
* CSF2 (133251986): granulocyte-macrophage colony-stimulating factor [K05427]
* ITGAM (133238534): integrin alpha M [K06461]
* FCGR1A (133242139): high affinity immunoglobulin gamma Fc receptor I [K06498]
* CCNA2 (133249204): cyclin-A [K06627]
* CCNA1 (133258313): cyclin-A [K06627]
* MTOR (133227796): serine/threonine-protein kinase mTOR [K07203; EC 2.7.11.1]
* EIF4EBP1 (133240001): eukaryotic translation initiation factor 4E binding protein 1 [K07205]
* IKBKB (133240049): inhibitor of nuclear factor kappa-B kinase subunit beta [K07209; EC 2.7.11.10]
* IKBKG (133242832): inhibitor of nuclear factor kappa-B kinase subunit gamma [K07210]
* KRAS (133248006): GTPase KRas [K07827]
* NRAS (133243503): GTPase NRas [K07828]
* RUNX1 (133251658): runt-related transcription factor 1 [K08367]
* ARAF (133243257): A-Raf proto-oncogene serine/threonine-protein kinase [K08845; EC 2.7.11.1]
* CEBPA (133230437): CCAAT/enhancer binding protein (C/EBP), alpha [K09055]
* RUNX1T1 (133260730): CBFA2/RNUX1 translocation partner 1 [K10053]
* PML (133234389): E3 SUMO-protein ligase PML [K10054; EC 2.3.2.-]
* JUP (133232430): junction plakoglobin [K10056]
* STAT5A (133232444): signal transducer and activator of transcription 5A [K11223]
* STAT5B (133232445): signal transducer and activator of transcription 5B [K11224]
* DUSP6 (133247197): dual specificity protein phosphatase 6 [K21946; EC 3.1.3.16, 3.1.3.48]
